Adenosylcobalamin biosynthesis in Paracoccus contaminans

Class: Cofactor biosynthesis. Proteins placed by automatic annotation (unreviewed entries).

Sub-pathway: adenosylcobalamin from cob(II)yrinate a,c-diamide
Step 2 of 7: corrinoid adenosyltransferase (EC 2.5.1.17). Genes: B0A89_04405 (A0A1W6CVX8), B0A89_07445 (A0A1W6CX84)
  2 cob(II)alamin + reduced [electron-transfer flavoprotein] + 2 ATP = 2 adenosylcob(III)alamin + 2 triphosphate + oxidized [electron-transfer flavoprotein] + 3 H(+) [RHEA:28671]
  2 cob(II)yrinate a,c diamide + reduced [electron-transfer flavoprotein] + 2 ATP = 2 adenosylcob(III)yrinate a,c-diamide + 2 triphosphate + oxidized [electron-transfer flavoprotein] + 3 H(+) [RHEA:11528]
Step 5 of 7: adenosylcobinamide-phosphate guanylyltransferase (EC 2.7.7.62); adenosylcobinamide kinase (EC 2.7.1.156). Genes: B0A89_04480 (A0A1W6CVW8)
  adenosylcob(III)inamide phosphate + GTP + H(+) = adenosylcob(III)inamide-GDP + diphosphate [RHEA:22712]
  adenosylcob(III)inamide + GTP = adenosylcob(III)inamide phosphate + GDP + H(+) [RHEA:15765]
  adenosylcob(III)inamide + ATP = adenosylcob(III)inamide phosphate + ADP + H(+) [RHEA:15769]
Step 7 of 7: adenosylcobinamide-GDP ribazoletransferase (EC 2.7.8.26). Genes: cobS (B0A89_04490, A0A1W6CVU3)
  alpha-ribazole 5'-phosphate + adenosylcob(III)inamide-GDP = adenosylcob(III)alamin 5'-phosphate + GMP + H(+) [RHEA:23560]
  alpha-ribazole + adenosylcob(III)inamide-GDP = adenosylcob(III)alamin + GMP + H(+) [RHEA:16049]

Not placed at a step:
Member: threonine-phosphate decarboxylase (EC 4.1.1.81). Genes: B0A89_04380 (A0A1W6CVV3)
  O-phospho-L-threonine + H(+) = (R)-1-aminopropan-2-yl phosphate + CO2 [RHEA:11492]
Other members. Genes: B0A89_04460 (A0A1W6CVT2), cobD (B0A89_04385, A0A1W6CVT5), B0A89_04445 (A0A1W6CVU5), cobH (B0A89_04430, A0A1W6CVV7), B0A89_04440 (A0A1W6CVW3), B0A89_04435 (A0A1W6D0S7), cobQ (B0A89_04375, A0A1W6D0T3)
